# Pacsin1
Organism: Rattus norvegicus (translated from human by orthology)
Evidence: text mining, prediction, high-throughput screens or automatic expansion of pathway diagrams; not curated as such by hand
Identifier: A0A0G2JWR2

Text-mined or predicted regulation:
Transcription factors without a cited paper, each regulates transcription of Pacsin1: A0A8I5ZMQ8, Egr1, Fos, Hnf4a, Mitf, Tfap2c [PAZAR, DoRothEA confidence D]; A6IHA5, Adnp, Nr2f1, Pknox1, Q6MG87, Zkscan1 [ReMap, DoRothEA confidence D]; A6ILF7, Ep300 [ENCODE-distal]; Zfp263 [PAZAR, ReMap, DoRothEA confidence B]